# Redox homeostasis > thiol-based redox regulation > thioredoxin activities > H-type thioredoxin

Organism: Miscanthus sinensis
Source: MapMan bin assignment (PLAZA 5.0)

Genes assigned to this bin (21):
- Misin17G170600
- Misin03G051300
- Misin17G077700
- Misin16G194300
- Misin04G373500
- Misin15G012800
- Misin05G053600
- MisinT185400
- Misin12G227300
- Misin03G051200
- Misin02G030400
- Misin17G195100
- Misin09G180700
- Misin01G045700
- Misin04G058100
- Misin03G051600
- Misin04G058000
- Misin03G051400
- Misin06G041300
- Misin16G175600
- Misin16G071800

Identifier: 10.4.3.2
Parent bin: Redox homeostasis > thiol-based redox regulation > thioredoxin activities
